RNA processing > RNA 3'-end processing > mRNA polyadenylation > Cleavage Factor I (CF-Im) complex > component CPFS6/CFIm68
Allium sativum, MapMan bin assignment (PLAZA 5.0)

Identifier: 16.3.1.4.2
Parent bin: RNA processing > RNA 3'-end processing > mRNA polyadenylation > Cleavage Factor I (CF-Im) complex

Genes assigned to this bin (2):
- Asa5G03401
- Asa8G04778
